Phytohormone action > brassinosteroid > biosynthesis > 3-epi-6-deoxocathasterone 23-monooxygenase
Beta vulgaris, MapMan bin assignment (PLAZA 5.0)

Identifier: 11.3.1.4
Parent bin: Phytohormone action > brassinosteroid > biosynthesis

Genes assigned to this bin (2):
- EL10As8g23877
- EL10Ac7g15774
